KDO(2)-lipid A biosynthesis in Arenimonas composti TR7-09 = DSM 18010

Class: Glycolipid biosynthesis. Proteins placed by automatic annotation (unreviewed entries).

Other members. Genes: acpP (P873_07135, A0A091BI38)
